Pathway: Porphyrin metabolism - Lytechinus variegatus (green sea urchin)
KEGG pathway lvg00860
Organism: Lytechinus variegatus (green sea urchin) (Eukaryotes > Animals > other Deuterostomes > Echinoderms)
The steps and any description are KEGG's general ones. This genome's genes are matched to them by orthology.
Class: Metabolism > Metabolism of cofactors and vitamins

Porphyrins are a group of chemical compounds with the backbone ring structure consisting of four linked pyrrole units. Metal complexes of porphyrins, as well as those of corrinoids with the one-carbon shorter ring structure, play important biological roles. They include iron-containing heme, magnesium-containing chlorophyll, nickel-containing coenzyme F430 and cobalt-containing cobamide (such as vitamin B12 coenzyme) as shown in this map.

Heme biosynthesis, animals and fungi, glycine => heme (module M00868, complete in this genome):
1) Glycine => 5-Aminolevulinate. Succinyl-CoA + Glycine <=> 5-Aminolevulinate + CoA + CO2 (R00830, EC 2.3.1.37). Catalysed by 5-aminolevulinate synthase: 121410189, 121410202.
2) 5-Aminolevulinate => Porphobilinogen. 2 5-Aminolevulinate <=> Porphobilinogen + 2 H2O (R00036, EC 4.2.1.24). Catalysed by porphobilinogen synthase: alad (121428828).
3) Porphobilinogen => Hydroxymethylbilane. 4 Porphobilinogen + H2O <=> Hydroxymethylbilane + 4 Ammonia (R00084, EC 2.5.1.61). Catalysed by hydroxymethylbilane synthase: 121419813, 121419853.
4) Hydroxymethylbilane => Uroporphyrinogen III. Hydroxymethylbilane <=> Uroporphyrinogen III + H2O (R03165, EC 4.2.1.75). Catalysed by uroporphyrinogen-III synthase: 121425247.
5) Uroporphyrinogen III => Coproporphyrinogen III. Uroporphyrinogen III <=> Coproporphyrinogen III + 4 CO2 (R03197, EC 4.1.1.37). Catalysed by uroporphyrinogen decarboxylase: urod (121423439).
6) Coproporphyrinogen III => Protoporphyrinogen IX. Coproporphyrinogen III + Oxygen <=> Protoporphyrinogen IX + 2 CO2 + 2 H2O (R03220, EC 1.3.3.3). Catalysed by coproporphyrinogen III oxidase: cpox (121414225).
7) Protoporphyrinogen IX => Protoporphyrin. Protoporphyrinogen IX + 3 Oxygen <=> Protoporphyrin + 3 Hydrogen peroxide (R03222, EC 1.3.3.4). Catalysed by protoporphyrinogen/coproporphyrinogen III oxidase: ppox (121420274).
8) Protoporphyrin => Heme. Protoporphyrin + Fe2+ <=> Heme + 2 H+ (R00310, EC 4.98.1.1). Catalysed by protoporphyrin/coproporphyrin ferrochelatase: fech (121411219).

Heme biosynthesis, bacteria, glutamyl-tRNA => coproporphyrin III => heme (module M00926, partly present):
1) L-Glutamyl-tRNA(Glu) => (S)-4-Amino-5-oxopentanoate. Reaction R04109. No gene is listed for this step.
2) (S)-4-Amino-5-oxopentanoate => 5-Aminolevulinate. Reaction R02272. No gene is listed for this step.
3) 5-Aminolevulinate => Porphobilinogen. Reaction R00036 (alad), as in step 2 of module M00868.
4) Porphobilinogen => Hydroxymethylbilane. Reaction R00084 (121419813, 121419853), as in step 3 of module M00868.
5) Hydroxymethylbilane => Uroporphyrinogen III. Reaction R03165 (121425247), as in step 4 of module M00868.
6) Uroporphyrinogen III => Coproporphyrinogen III. Reaction R03197 (urod), as in step 5 of module M00868.
7) Coproporphyrinogen III => Coproporphyrin III. Coproporphyrinogen III + 3 Oxygen <=> Coproporphyrin III + 3 Hydrogen peroxide (R04178, EC 1.3.3.15). Catalysed by protoporphyrinogen/coproporphyrinogen III oxidase: ppox.
8) Coproporphyrin III => Fe-coproporphyrin III. Fe-coproporphyrin III + 2 H+ <=> Coproporphyrin III + Fe2+ (R11329, EC 4.99.1.9). Catalysed by protoporphyrin/coproporphyrin ferrochelatase: fech.
9) Fe-coproporphyrin III => Heme. Reaction R11522. No gene is listed for this step.

Further reactions:
  L-Glutamate => L-Glutamyl-tRNA(Glu). tRNA(Glu) + L-Glutamate + ATP <=> L-Glutamyl-tRNA(Glu) + Diphosphate + AMP (R05578, EC 6.1.1.17). Catalysed by glutamyl-tRNA synthetase: ears2 (121429648); bifunctional glutamyl/prolyl-tRNA synthetase: 121419182.
  Cob(II)yrinate a,c diamide => Adenosyl cobyrinate a,c diamide. 2 ATP + 2 Cob(II)yrinate a,c diamide + [Reduced NADPH---hemoprotein reductase] <=> 2 Triphosphate + 2 Adenosyl cobyrinate a,c diamide + [Oxidized NADPH---hemoprotein reductase] (R12184, EC 2.5.1.17). Catalysed by cob(I)alamin adenosyltransferase: mmab (121408536).
  Cob(I)yrinate a,c diamide => Adenosyl cobyrinate a,c diamide. Cob(I)yrinate a,c diamide + ATP <=> Adenosyl cobyrinate a,c diamide + Triphosphate (R05220, EC 2.5.1.17). Catalysed by cob(I)alamin adenosyltransferase: mmab.
  Uroporphyrinogen I => Coproporphyrinogen I. Uroporphyrinogen I <=> Coproporphyrinogen I + 4 CO2 (R04972, EC 4.1.1.37). Catalysed by uroporphyrinogen decarboxylase: urod.
  Fe2+ => Fe3+. Oxygen + 4 Fe2+ + 4 H+ <=> 4 Fe3+ + 2 H2O (R00078, EC 1.16.3.1). Catalysed by ferritin heavy chain: 121421552, 121421553; hephaestin: 121430759, 121430768; frataxin: 121415904.
  Bilirubin => Bilirubin beta-diglucuronide. 2 UDP-glucuronate + Bilirubin <=> 2 UDP + Bilirubin beta-diglucuronide (R02389, EC 2.4.1.17). Catalysed by glucuronosyltransferase: 121405699, 121406323, 121406547, 121407552, 121407756, 121408616, 121408617, 121408618, 121408619, 121408776, 121409213, 121410018, 121410198, 121411226, 121412844, 121413786, 121414082, 121414083, 121414084, 121414883, 121415001, 121415166, 121416272, 121416273, 121416303, 121417983, 121417989, 121418571, 121419193, 121419669, 121419946, 121419947, 121420021, 121420023, 121420103, 121420176, 121420411, 121420443, 121420472, 121421152, 121421394, 121421448, 121424053, 121424295, 121424305, 121424319, 121424385, 121424485, 121425005, 121425554, 121425639, 121426301, 121426378, 121426563, 121426855, 121427753, 121428839.
  Bilirubin beta-diglucuronide => D-Urobilinogen. Bilirubin beta-diglucuronide + 2 H2O + 3 Reduced acceptor <=> D-Urobilinogen + 2 D-Glucuronate + 3 Acceptor (R04979, EC 3.2.1.31). Catalysed by beta-glucuronidase: gusb (121410721).
  Heme => Cytochrome c. Cytochrome c <=> Apocytochrome c + Heme (R02480, EC 4.4.1.17). Catalysed by cytochrome c heme-lyase: 121423849, 121423921.
  Heme => Heme O. Heme + H2O + trans,trans-Farnesyl diphosphate <=> Heme O + Diphosphate (R07411, EC 2.5.1.141). Catalysed by heme o synthase: cox10 (121422822).
  Heme O => Heme A. Heme O + H2O + 2 Acceptor <=> Heme A + 2 Reduced acceptor (R07412, EC 1.17.99.9). Catalysed by heme a synthase: cox15 (121425129).
  Cob(I)alamin => Cobamide coenzyme. ATP + Cob(I)alamin <=> Triphosphate + Cobamide coenzyme (R01492, EC 2.5.1.17). Catalysed by cob(I)alamin adenosyltransferase: mmab.
  Cobinamide => Adenosyl cobinamide. ATP + Cobinamide <=> Triphosphate + Adenosyl cobinamide (R07268, EC 2.5.1.17). Catalysed by cob(I)alamin adenosyltransferase: mmab.

Modules complete in this genome:
  Heme biosynthesis, animals and fungi, glycine => heme (M00868)
